Pentose phosphate pathway in Romboutsia lituseburensis DSM 797

Class: Carbohydrate degradation. Proteins placed by automatic annotation (unreviewed entries).

Sub-pathway: D-glyceraldehyde 3-phosphate and beta-D-fructose 6-phosphate from D-ribose 5-phosphate and D-xylulose 5-phosphate (non-oxidative stage)
Step 2 of 3: transaldolase (EC 2.2.1.2). Genes: tal (SAMN04515677_103336, A0A1G9MSG3), tal (SAMN04515677_10420, A0A1G9NQ20), tal (SAMN04515677_104245, A0A1G9P6X8)
  D-sedoheptulose 7-phosphate + D-glyceraldehyde 3-phosphate = D-erythrose 4-phosphate + beta-D-fructose 6-phosphate [RHEA:17053]
